Lipopolysaccharide biosynthesis in Mucilaginibacter celer

Class: Bacterial outer membrane biogenesis. Proteins placed by automatic annotation (unreviewed entries).

Member: 3-deoxy-8-phosphooctulonate synthase (EC 2.5.1.55). Genes: HYN43_009755 (A0A494VWB8)
  D-arabinose 5-phosphate + phosphoenolpyruvate + H2O = 3-deoxy-alpha-D-manno-2-octulosonate-8-phosphate + phosphate [RHEA:14053]
